EMBL GEMs Roseomonas stagni DSM 19981: Lipids
Organism: Roseomonas stagni DSM 19981
5 reactions and 2 genes.
The model file names no subsystems; reactions are grouped by the subsystem or pathway that their identifiers have in BiGG, VMH, KEGG or MetaCyc, so a group may be only a fragment of its pathway.

reaction | equation | compartment | EC | gene rule | PMID
Acetyl CoA C acyltransferase  decanoyl CoA | Acetyl-CoA + Decanoyl CoA ⇌ 3-Oxododecanoyl-CoA + CoA | cytosol | 2.3.1.16 | - | -
Acetyl CoA C acyltransferase  dodecanoyl CoA | Acetyl-CoA + Dodecanoyl CoA n C120CoA ⇌ 3-Oxotetradecanoyl-CoA + CoA | cytosol | - | - | -
Acyl CoA dehydrogenase  2 methylbutnoyl CoA | O2 + 2 2-Methylbutanoyl-CoA → 2 H2O + 2 Trans-2-Methylbut-2-enoyl-CoA | cytosol | 1.3.99.2 | WP_092956943.1 | -
Acyl CoA dehydrogenase  decanoyl CoA | NAD+ + Decanoyl CoA ⇌ Trans-Dec-2-enoyl-CoA + H+ + NADH | cytosol | 1.1.1, 1.3.99.3 | WP_092956943.1 or WP_092957085.1 | -
Acyl CoA dehydrogenase  dodecanoyl CoA | NAD+ + Dodecanoyl CoA n C120CoA ⇌ H+ + NADH + Trans Dodec 2 enoyl CoA | cytosol | - | WP_092956943.1 or WP_092957085.1 | -